Pathway: beta-Lactam resistance - Metabacillus dongyingensis
KEGG pathway mdg01501
Organism: Metabacillus dongyingensis (Prokaryotes > Bacteria > Bacilli > Metabacillus)
Projected from a reference pathway through KEGG orthologs, so not all of it need apply to this organism.
Class: Human Diseases > Drug resistance: antimicrobial

Interactions and regulation (reference wiring, genes placed by orthology)
Key: -> activation, -| inhibition, => induced expression, =| repressed expression, --- binding, -+- dissociation, ..> indirect effect, -/- lost interaction, ... state change.
blaOXA -| beta-Lactam antibiotics
beta-Lactam antibiotics -| K8L98_16265 [mrcA]; K8L98_19365 [pbp1b]; K8L98_04710 [pbp2A]/K8L98_05090 [pbp2A]; K8L98_20850 [abcA]
beta-Lactam antibiotics -> K8L98_05880 [oppA] group (K8L98_05880 [oppA], K8L98_05885 [oppB], K8L98_05890 [oppC], K8L98_05895 [oppD], K8L98_19815 [oppF], K8L98_05900 [oppF]) (indirect effect)
K8L98_05880 [oppA] group -> K8L98_08540 [nagZ] (indirect effect)
K8L98_08170 [penP] -| beta-Lactam antibiotics

Genes
K8L98_08540: glycoside hydrolase family 3 protein [K01207; EC 3.2.1.52]
K8L98_05880: peptide ABC transporter substrate-binding protein [K15580]
K8L98_05885: ABC transporter permease [K15581]
K8L98_05890: ABC transporter permease [K15582]
K8L98_05895: ABC transporter ATP-binding protein [K15583]
K8L98_19815: dipeptide/oligopeptide/nickel ABC transporter ATP-binding protein [K10823]
K8L98_05900: ATP-binding cassette domain-containing protein [K10823]
K8L98_08170: class A beta-lactamase-related serine hydrolase [K17836; EC 3.5.2.6]
K8L98_20850: ABC transporter ATP-binding protein/permease [K18104; EC 7.6.2.2]
K8L98_16265: PBP1A family penicillin-binding protein [K05366; EC 2.4.99.28, 3.4.16.4]
K8L98_19365: penicillin-binding protein [K03693]
K8L98_04710: PBP1A family penicillin-binding protein [K12555; EC 2.4.99.28, 3.4.16.4]
K8L98_05090: PBP1A family penicillin-binding protein [K12555; EC 2.4.99.28, 3.4.16.4]
blaOXA (K8L98_14290): class D beta-lactamase [K17838; EC 3.5.2.6]
